Gut microbiome atlas model msp_1238: Fatty Acid Degradation
Organism: unclassified Oscillibacter (metagenomic species pangenome msp_1238)
11 reactions.
The model file names no subsystems; reactions are grouped by the subsystem or pathway that their identifiers have in BiGG, VMH, KEGG or MetaCyc, so a group may be only a fragment of its pathway.

1. Acetyl-CoA:acetyl-CoA C-acetyltransferase (rxn00178), EC 2.3.1.16, 2.3.1.9
   CoA + Acetoacetyl-CoA -> 2 Acetyl-CoA  (cytosol)

2. Palmitoyl-CoA:oxygen 2-oxidoreductase (rxn00946), EC 1.3.3.6, 1.3.99.3, 1.3.99.13, 1.3.99.-
   FADH2 + (2E)-Hexadecenoyl-CoA -> FAD + Palmitoyl-CoA  (cytosol)

3. (S)-3-Hydroxybutanoyl-CoA hydro-lyase (rxn02167), EC 4.2.1.17
   (S)-3-Hydroxybutyryl-CoA <-> H2O + Crotonyl-CoA  (cytosol)

4. Butanoyl-CoA:oxygen 2-oxidoreductase (rxn00872), EC 1.3.3.6, 1.3.99.2, 1.3.99.3, 1.3.99.-
   Crotonyl-CoA + FADH2 -> FAD + Butyryl-CoA  (cytosol)

5. Octanoyl-CoA:oxygen 2-oxidoreductase (rxn02679), EC 1.3.3.6, 1.3.99.3, 1.3.99.13, 1.3.99.-
   FADH2 + (2E)-Octenoyl-CoA -> FAD + Octanoyl-CoA  (cytosol)

6. Lauroyl-CoA:(acceptor) 2,3-oxidoreductase (rxn02720), EC 1.3.3.6, 1.3.99.3, 1.3.99.13, 1.3.99.-
   FADH2 + (2E)-Dodecenoyl-CoA -> FAD + Lauroyl-CoA  (cytosol)

7. Tetradecanoyl-CoA:(acceptor) 2,3-oxidoreductase (rxn02803), EC 1.3.3.6, 1.3.99.3, 1.3.99.13, 1.3.99.-
   FADH2 + (2E)-Tetradecenoyl-CoA -> FAD + Myristoyl-CoA  (cytosol)

8. Hexanoyl-CoA:(acceptor) 2,3-oxidoreductase (rxn03251), EC 1.3.3.6, 1.3.99.2, 1.3.99.3, 1.3.99.13, 1.3.99.-
   FADH2 + (2E)-Hexenoyl-CoA -> FAD + Hexanoyl-CoA  (cytosol)

9. Decanoyl-CoA:(acceptor) 2,3-oxidoreductase (rxn03253), EC 1.3.3.6, 1.3.99.3, 1.3.99.13, 1.3.99.-
   FADH2 + (2E)-Decenoyl-CoA -> FAD + Decanoyl-CoA  (cytosol)

10. primary_alcohol:NAD+ oxidoreductase (rxn05871), EC 1.1.1.1, 1.1.1.71
   NADH + H+ + RCHO -> NAD + 1-Alcohol  (cytosol)

11. Rubredoxin:NAD+ oxidoreductase (rxn06071), EC 1.18.1.1, 1.18.1.4
   NAD + Reduced rubredoxin <-> NADH + H+ + Oxidized rubredoxin  (cytosol)